MapMan bin: Lipid metabolism > lipid degradation > phospholipase activities > phospholipase A1 activities > phosphatidylglycerol lipase (PLIP1)
Species: Pisum sativum
Database: MapMan bin assignment (PLAZA 5.0)
Identifier: 5.7.2.1.3
Parent bin: Lipid metabolism > lipid degradation > phospholipase activities > phospholipase A1 activities

Genes assigned to this bin (3):
- Psat3g002800
- Psat3g020240
- Psat6g162480
